Mismatch repair - Desulfosarcina alkanivorans
KEGG pathway dalk03430
Organism: Desulfosarcina alkanivorans (Prokaryotes > Bacteria > Thermodesulfobacteriota > Desulfosarcina)
Derived from the reference map by orthology, which does not show that the pathway is active here.
Only part of this genome's gene assignments is listed here.
Class: Genetic Information Processing > Replication and repair

[Genes]
- ligA (DSCA_16690): DNA ligase [K01972; EC 6.5.1.2]
- dnaE (DSCA_04970): DNA-directed DNA polymerase [K02337; EC 2.7.7.7]
- DSCA_12960: DNA-directed DNA polymerase [K02337; EC 2.7.7.7]
- dnaN (DSCA_41390): DNA polymerase III subunit beta [K02338; EC 2.7.7.7]
- DSCA_01090: hypothetical protein [K02340; EC 2.7.7.7]
- DSCA_59430: DNA polymerase III subunit delta' [K02341; EC 2.7.7.7]
- DSCA_09450: DNA polymerase III subunit epsilon [K02342; EC 2.7.7.7]
- DSCA_50570: hypothetical protein [K02342; EC 2.7.7.7]
- DSCA_57370: 3'-5' exonuclease [K02342; EC 2.7.7.7]
- dnaX (DSCA_63350): DNA polymerase III subunit gamma/tau [K02343; EC 2.7.7.7]
- DSCA_40380: hypothetical protein [K03111]
- DSCA_40520: hypothetical protein [K03111]
- mutS (DSCA_10910): DNA mismatch repair protein MutS [K03555]
- mutL (DSCA_35010): DNA mismatch repair protein MutL [K03572]
- xseA (DSCA_09530): exodeoxyribonuclease 7 large subunit [K03601; EC 3.1.11.6]
- xseB (DSCA_09520): exodeoxyribonuclease 7 small subunit [K03602; EC 3.1.11.6]
- pcrA (DSCA_16560): DNA helicase [K03657; EC 5.6.2.4]
- DSCA_53290: DNA helicase [K03657; EC 5.6.2.4]
- DSCA_62850: hypothetical protein [K06223; EC 2.1.1.72]
- recJ (DSCA_05090): single-stranded-DNA-specific exonuclease RecJ [K07462; EC 3.1.-.-]
